A KEGG organism pathway
Organism: Acanthopagrus latus (yellowfin seabream) (Eukaryotes > Animals > Fishes > other Teleostei)
Derived from the reference map by orthology, which does not show that the pathway is active here.

Interactions and regulation (reference wiring, genes placed by orthology)
col1a1b group (col1a1b, col1a1a, col1a2, col2a1b, col2a1a, col4a2, col4a1, col4a6, col4a5, col4a3, col4a4, col6a4a, col6a2, col6a1, col6a3, col9a2, col9a3, col9a1a, 119011108 [COL4A], 119011109 [COL4A], 119006178 [COL6A], 119022394 [COL6A], 119025593 [COL6A], 119016840 [COL9A], 119033439 [COL9A]) activates the complex of itgb1a/119008997 [ITGB1]/119011166 [ITGB1] + itga1.
lamc1 group (lamc1, lamb1a, lamb1b, lama1, lama2, lama5, lama4, lamb2l, lamb2, lamb4, lamc2, lamc3, 119011453 [LAMA3_5], 119021750 [LAMB3]) activates the complex of itgb1a/119008997 [ITGB1]/119011166 [ITGB1] + itga1.
col1a1b group activates the complex of itga2.2 + itgb1a/119008997 [ITGB1]/119011166 [ITGB1].
lamc1 group activates the complex of itga2.2 + itgb1a/119008997 [ITGB1]/119011166 [ITGB1].
fn1b/fn1a activates the complex of itga8 + itgb1a/119008997 [ITGB1]/119011166 [ITGB1].
vtna/vtnb activates the complex of itga8 + itgb1a/119008997 [ITGB1]/119011166 [ITGB1].
tnxba group (tnxba, tnn, tnr, tnc, zmp:0000000846, 119017001 [TN], 119027860 [TN]) activates the complex of itga8 + itgb1a/119008997 [ITGB1]/119011166 [ITGB1].
The complex of npnta/119026754 [NPNT] + frem2b group (frem2b, frem1a, frem1b, 119031896 [FREM1_2]) + fras1 activates the complex of itga8 + itgb1a/119008997 [ITGB1]/119011166 [ITGB1].
vtna/vtnb activates the complex of itgav + itgb3b/itgb3a.
fn1b/fn1a activates the complex of itgav + itgb3b/itgb3a.
vwf activates the complex of itgav + itgb3b/itgb3a.
col1a1b group activates cd44b.
cd44b is linked to Hyaluronic acid via Hyaluronic acid.
fn1b/fn1a activates cd44b.
lamc1 group activates cd44b.
col1a1b group activates sdc4/119012507 [SDC4].
fn1b/fn1a activates sdc4/119012507 [SDC4].
chad activates the complex of itga2.2 + itgb1a/119008997 [ITGB1]/119011166 [ITGB1].
lamc1 group activates the complex of itga3b/119014782 [ITGA3] + itgb1a/119008997 [ITGB1]/119011166 [ITGB1].
reln activates the complex of itga3b/119014782 [ITGA3] + itgb1a/119008997 [ITGB1]/119011166 [ITGB1].
thbs1b group (thbs1b, thbs3a, thbs4a, thbs4b, thbs2a, 119004792 [THBS1], 119009246 [THBS2S], 119028494 [THBS2S]) activates the complex of itga3b/119014782 [ITGA3] + itgb1a/119008997 [ITGB1]/119011166 [ITGB1].
col1a1b group activates the complex of itga3b/119014782 [ITGA3] + itgb1a/119008997 [ITGB1]/119011166 [ITGB1].
tnxba group activates the complex of itga9 + itgb1a/119008997 [ITGB1]/119011166 [ITGB1].
col1a1b group activates the complex of itga9 + itgb1a/119008997 [ITGB1]/119011166 [ITGB1].
lamc1 group activates the complex of itga9 + itgb1a/119008997 [ITGB1]/119011166 [ITGB1].
tnxba group activates the complex of itgav + itgb3b/itgb3a.
thbs1b group activates the complex of itgav + itgb3b/itgb3a.
vtna/vtnb activates the complex of itga2b + itgb3b/itgb3a.
fn1b/fn1a activates the complex of itga2b + itgb3b/itgb3a.
vwf activates the complex of itga2b + itgb3b/itgb3a.
thbs1b group activates the complex of itga2b + itgb3b/itgb3a.
thbs1b group activates sdc4/119012507 [SDC4].
tnxba group activates sdc4/119012507 [SDC4].
lamc1 group activates sv2/119024792 [SV2].
fn1b/fn1a activates the complex of itga3b/119014782 [ITGA3] + itgb1a/119008997 [ITGB1]/119011166 [ITGB1].
fn1b/fn1a activates the complex of itga4 + itgb1a/119008997 [ITGB1]/119011166 [ITGB1].
col1a1b group activates the complex of itga10 + itgb1a/119008997 [ITGB1]/119011166 [ITGB1].
col1a1b group activates the complex of itga11a + itgb1a/119008997 [ITGB1]/119011166 [ITGB1].
fn1b/fn1a activates the complex of itgav + itgb1a/119008997 [ITGB1]/119011166 [ITGB1].
vtna/vtnb activates the complex of itgav + itgb5.
fn1b/fn1a activates the complex of itgb6 + itgav.
thbs1b group activates cd36.
vwf activates the complex of gp9 + gp1bb + 119026699 [GP1BA] + 119028621 [GP5].
fn1b/fn1a activates the complex of itga5/119021715 [ITGA5] + itgb1a/119008997 [ITGB1]/119011166 [ITGB1].
lamc1 group activates the complex of itga6b/itga6a/119007073 [ITGA6] + itgb1a/119008997 [ITGB1]/119011166 [ITGB1].
vtna/vtnb activates the complex of itgav + itgb1a/119008997 [ITGB1]/119011166 [ITGB1].
tnxba group activates the complex of itgb6 + itgav.
col1a1b group activates the complex of itgb8 + itgav.
fn1b/fn1a activates the complex of itgb8 + itgav.
lamc1 group activates the complex of itgb8 + itgav.
lamc1 group activates dag1/119022976 [DAG1].
agrn activates dag1/119022976 [DAG1].
hspg2 activates dag1/119022976 [DAG1].
lamc1 group activates the complex of itga7 + itgb1a/119008997 [ITGB1]/119011166 [ITGB1].
fn1b/fn1a activates itga4.
vtna/vtnb activates the complex of itgb8 + itgav.
lamc1 group activates the complex of itgb4 + itga6b/itga6a/119007073 [ITGA6].
hmmr is linked to Hyaluronic acid via Hyaluronic acid.

Genes
vwf (119023809): von Willebrand factor isoform X1 [K03900]
thbs3a (119005860): thrombospondin-3a isoform X1 [K04659]
119009246: thrombospondin-2-like [K04659]
thbs4a (119019000): thrombospondin-4a [K04659]
119028494: cartilage oligomeric matrix protein [K04659]
thbs4b (119030006): thrombospondin-4-B [K04659]
thbs2a (119034088): thrombospondin-2 isoform X1 [K04659]
lamc1 (119010637): laminin, gamma 1 [K05635]
lamb1a (119024800): laminin, beta 1 [K05636]
lamb1b (119032166): laminin, beta 1 [K05636]
lama1 (119008584): laminin subunit alpha-1 isoform X1 [K05637]
lama2 (119012430): laminin subunit alpha-2 isoform X1 [K05637]
fn1b (119017996): fibronectin 1b [K05717]
fn1a (119025589): fibronectin 1a [K05717]
itgb1a (119008849): integrin beta-1a isoform X1 [K05719]
119008997: integrin beta-1-like isoform X1 [K05719]
119011166: integrin beta-1-like [K05719]
col1a1b (119010173): collagen, type I, alpha 1b isoform X1 [K06236]
col1a1a (119014162): collagen, type I, alpha 1a [K06236]
col1a2 (119015386): collagen alpha-2(I) chain isoform X1 [K06236]
119011108: collagen alpha-4(IV) chain-like [K06237]
119011109: collagen alpha-1(IV) chain-like [K06237]
col4a2 (119025825): collagen alpha-2(IV) chain [K06237]
col4a1 (119025826): collagen alpha-1(IV) chain isoform X1 [K06237]
col4a6 (119026615): collagen alpha-6(IV) chain isoform X1 [K06237]
col4a5 (119026617): collagen alpha-5(IV) chain isoform X1 [K06237]
col4a3 (119032665): collagen alpha-5(IV) chain [K06237]
col4a4 (119032678): collagen alpha-4(IV) chain isoform X1 [K06237]
col6a4a (119006175): collagen alpha-6(VI) chain isoform X1 [K06238]
119006178: collagen alpha-6(VI) chain-like isoform X1 [K06238]
col6a2 (119011234): collagen alpha-2(VI) chain [K06238]
col6a1 (119011405): collagen alpha-1(VI) chain [K06238]
119022394: collagen alpha-4(VI) chain-like isoform X1 [K06238]
col6a3 (119025332): uncharacterized protein col6a3 [K06238]
119025593: collagen alpha-2(VI) chain-like isoform X1 [K06238]
119011453: laminin, alpha 3/5 [K06240]
lama5 (119023450): laminin, alpha 3/5 [K06240]
lama4 (119012888): laminin, alpha 4 [K06241]
lamb2l (119022643): laminin, beta 2 [K06243]
lamb2 (119022644): laminin, beta 2 [K06243]
119021750: laminin, beta 3 [K06244]
lamb4 (119024038): laminin, beta 4 [K06245]
lamc2 (119011475): laminin, gamma 2 [K06246]
lamc3 (119029897): laminin, gamma 3 [K06247]
chad (119009707): chondroadherin [K06248]
reln (119024463): reelin [K06249; EC 3.4.21.-]
vtna (119031079): vitronectin a [K06251]
vtnb (119031395): vitronectin b [K06251]
tnxba (119005406): tenascin [K06252]
tnn (119010751): tenascin [K06252]
tnr (119011362): tenascin [K06252]
119017001: tenascin [K06252]
tnc (119019907): tenascin [K06252]
119027860: tenascin [K06252]
zmp:0000000846 (119030553): tenascin [K06252]
agrn (119022782): agrin isoform X1 [K06254]
hspg2 (119022790): basement membrane-specific heparan sulfate proteoglycan core protein isoform X1 [K06255]
cd44b (119024976): CD44 antigen [K06256]
sv2 (119024398): synaptic vesicle glycoprotein 2C isoform X1 [K06258]
119024792: synaptic vesicle glycoprotein 2B-like [K06258]
cd36 (119032260): platelet glycoprotein 4 [K06259]
119028621: platelet glycoprotein V [K06260]
119026699: platelet glycoprotein Ib alpha chain [K06261]
gp1bb (119020062): platelet glycoprotein Ib beta chain [K06262]
gp9 (119023074): platelet glycoprotein IX [K06263]
dag1 (119021300): dystroglycan [K06265]
119022976: dystroglycan 1 [K06265]
hmmr (119007965): hyaluronan-mediated motility receptor [K06267]
itga2b (119014521): integrin alpha-IIb isoform X1 [K06476]
itga1 (119029850): integrin alpha-1 [K06480]
itga2.2 (119020080): integrin alpha-2 [K06481]
itga3b (119009666): integrin alpha-3b [K06482]
119014782: integrin alpha-3-like isoform X1 [K06482]
itga4 (119025755): integrin alpha-4 [K06483]
119021715: integrin alpha-5-like [K06484]
itga5 (119022620): integrin alpha-5 [K06484]
119007073: integrin alpha-6-like [K06485]
itga6b (119011470): integrin alpha-6b isoform X1 [K06485]
itga6a (119025394): integrin alpha-6 isoform X1 [K06485]
itgav (119025556): integrin alpha-V [K06487]
itgb3b (119009414): integrin beta-3b [K06493]
itgb3a (119013406): integrin beta-3a [K06493]
itgb4 (119010375): integrin beta-4 isoform X1 [K06525]
itga7 (119021546): integrin alpha-7 isoform X1 [K06583]
itga8 (119005871): integrin alpha-8 [K06584]
itga9 (119034121): integrin alpha-9 [K06585]
itga10 (119005476): integrin alpha-10 [K06586]
itga11a (119017709): integrin alpha-11a isoform X1 [K06587]
itgb5 (119026522): integrin beta-5 isoform X1 [K06588]
itgb6 (119018590): integrin beta-6 [K06589]
itgb8 (119017203): integrin beta-8 isoform X1 [K06591]
119026754: nephronectin [K06824]
npnta (119029009): nephronectin [K06824]
col9a2 (119015547): collagen alpha-2(IX) chain [K08131]
119016840: collagen type IX alpha [K08131]
col9a3 (119023247): collagen alpha-3(IX) chain isoform X1 [K08131]
col9a1a (119025561): collagen, type IX, alpha 1a [K08131]
119033439: collagen type IX alpha [K08131]
119012507: syndecan 4 [K16338]
sdc4 (119021045): syndecan-4 isoform X1 [K16338]
119004792: thrombospondin 1 [K16857]
thbs1b (119012924): thrombospondin-1 [K16857]
col2a1b (119021304): collagen type II alpha [K19719]
col2a1a (119022540): collagen type II alpha [K19719]
fras1 (119020219): extracelluar matrix protein FRAS1 [K23379]
frem2b (119008905): FRAS1-related extracelluar matrix protein 1/2 [K23380]
frem1a (119027842): FRAS1-related extracelluar matrix protein 1/2 [K23380]
frem1b (119028815): FRAS1-related extracelluar matrix protein 1/2 [K23380]
119031896: FRAS1-related extracelluar matrix protein 1/2 [K23380]

Name of this pathway: ECM-receptor interaction - Acanthopagrus latus (yellowfin seabream)
KEGG pathway alat04512
Class: Environmental Information Processing > Signaling molecules and interaction
